Pathway: Sulfur relay system - Candidatus Pelagisphaera phototrophica
KEGG pathway ppht04122
Organism: Candidatus Pelagisphaera phototrophica (Prokaryotes > Bacteria > Verrucomicrobiota > Pelagisphaera)
Projected from a reference pathway through KEGG orthologs, so not all of it need apply to this organism.
Class: Genetic Information Processing > Folding, sorting and degradation

## Interactions and regulation (reference wiring, genes placed by orthology)
  Key: -> activation, -| inhibition, => induced expression, =| repressed expression, --- binding, -+- dissociation, ..> indirect effect, -/- lost interaction, ... state change.
  GA004_02150 [moaD] --- moeB
  GA004_02150 [moaD] -> GA004_02145 [MOCS2B]

## Genes
  mnmA (GA004_04115): tRNA 2-thiouridine(34) synthase MnmA [K00566; EC 2.8.1.13]
  GA004_02145: molybdenum cofactor biosynthesis protein MoaE [K03635; EC 2.8.1.12]
  moaA (GA004_01925): GTP 3',8-cyclase MoaA [K03639; EC 4.1.99.22]
  GA004_02150: MoaD/ThiS family protein [K03636]
  moeB (GA004_08290): molybdopterin-synthase adenylyltransferase MoeB [K21147; EC 2.7.7.80, 2.7.7.-, 2.8.1.11, 2.8.1.-]
  moaC (GA004_02155): cyclic pyranopterin monophosphate synthase MoaC [K03637; EC 4.6.1.17]
  mog (GA004_17405): molybdopterin adenylyltransferase [K03831; EC 2.7.7.75]
